# Cell wall organisation > lignin > monolignol biosynthesis > caffeoyl shikimate esterase (CSE)

Organism: Brassica rapa
Source: MapMan bin assignment (PLAZA 5.0)

Genes assigned to this bin (1):
- BraA06t23382Z

Identifier: 21.6.1.3
Parent bin: Cell wall organisation > lignin > monolignol biosynthesis
